Lipoic acid metabolism - Flavobacterium cerinum
KEGG pathway fcu00785
Organism: Flavobacterium cerinum (Prokaryotes > Bacteria > Bacteroidota > Flavobacterium)
Derived from the reference map by orthology, which does not show that the pathway is active here.
Class: Metabolism > Metabolism of cofactors and vitamins

Pyruvate oxidation, pyruvate => acetyl-CoA (module M00307, complete in this genome)
Step 1: Pyruvate + Thiamin diphosphate => 2-(alpha-Hydroxyethyl)thiamine diphosphate. Pyruvate + Thiamin diphosphate <=> 2-(alpha-Hydroxyethyl)thiamine diphosphate + CO2 (R00014, EC 1.2.4.1). Catalysed by pyruvate dehydrogenase E1 component subunit alpha: pdhA (NOX80_06850); pyruvate dehydrogenase E1 component subunit beta: NOX80_06265.
Step 2: 2-(alpha-Hydroxyethyl)thiamine diphosphate + Enzyme N6-(lipoyl)lysine <=> [Dihydrolipoyllysine-residue acetyltransferase] S-acetyldihydrolipoyllysine + Thiamin diphosphate (R03270, EC 1.2.4.1). Catalysed by pyruvate dehydrogenase E1 component subunit alpha: pdhA; pyruvate dehydrogenase E1 component subunit beta: NOX80_06265.
Step 3: [Dihydrolipoyllysine-residue acetyltransferase] S-acetyldihydrolipoyllysine => Acetyl-CoA + Enzyme N6-(dihydrolipoyl)lysine. Acetyl-CoA + Enzyme N6-(dihydrolipoyl)lysine <=> CoA + [Dihydrolipoyllysine-residue acetyltransferase] S-acetyldihydrolipoyllysine (R02569, EC 2.3.1.12). Catalysed by pyruvate dehydrogenase E2 component (dihydrolipoyllysine-residue acetyltransferase): NOX80_06855.
- Alternative to steps 1-3: Pyruvate => Acetyl-CoA. Pyruvate + CoA + NAD+ <=> Acetyl-CoA + CO2 + NADH + H+ (R00209, EC 1.2.1.104). Catalysed by pyruvate dehydrogenase E1 component subunit alpha: pdhA; pyruvate dehydrogenase E1 component subunit beta: NOX80_06265; dihydrolipoyl dehydrogenase: lpdA (NOX80_12480), lpdA (NOX80_15550); pyruvate dehydrogenase E2 component (dihydrolipoyllysine-residue acetyltransferase): NOX80_06855.
Step 4: Enzyme N6-(dihydrolipoyl)lysine <=> Enzyme N6-(lipoyl)lysine. Enzyme N6-(dihydrolipoyl)lysine + NAD+ <=> Enzyme N6-(lipoyl)lysine + NADH + H+ (R07618, EC 1.8.1.4). Catalysed by dihydrolipoyl dehydrogenase: lpdA.

Lipoic acid biosynthesis, plants and bacteria, octanoyl-ACP => dihydrolipoyl-E2/H (module M00881, complete in this genome)
Step 1: Octanoyl-[acp] => [Lipoyl-carrier protein E2]-N6-octanoyl-L-lysine. Octanoyl-[acp] + Lipoyl-carrier protein E2 <=> [Lipoyl-carrier protein E2]-N6-octanoyl-L-lysine + Acyl-carrier protein (R12427, EC 2.3.1.181). Catalysed by lipoyl(octanoyl) transferase: lipB (NOX80_00285).
Step 2: [Lipoyl-carrier protein E2]-N6-octanoyl-L-lysine => Enzyme N6-(dihydrolipoyl)lysine. [Lipoyl-carrier protein E2]-N6-octanoyl-L-lysine + [Fe-S] cluster scaffold protein carrying a [4Fe-4S]2+ cluster + 2 S-Adenosyl-L-methionine + 2 Reduced [2Fe-2S] ferredoxin + 8 H+ <=> Enzyme N6-(dihydrolipoyl)lysine + [Fe-S] cluster scaffold protein + 2 Hydrogen sulfide + 4 Fe2+ + 2 L-Methionine + 2 5'-Deoxyadenosine + 2 Oxidized [2Fe-2S] ferredoxin (R12423, EC 2.8.1.8). Catalysed by lipoyl synthase: lipA (NOX80_07965).
Step 3: From the substrate of step 1: Octanoyl-[acp] => [Glycine cleavage system H]-N6-octanoyl-L-lysine. Octanoyl-[acp] + Glycine cleavage system H <=> [Glycine cleavage system H]-N6-octanoyl-L-lysine + Acyl-carrier protein (R12428, EC 2.3.1.181). Catalysed by lipoyl(octanoyl) transferase: lipB.
Step 4: [Glycine cleavage system H]-N6-octanoyl-L-lysine => Dihydrolipoylprotein. [Glycine cleavage system H]-N6-octanoyl-L-lysine + [Fe-S] cluster scaffold protein carrying a [4Fe-4S]2+ cluster + 2 S-Adenosyl-L-methionine + 2 Reduced [2Fe-2S] ferredoxin + 8 H+ <=> Dihydrolipoylprotein + [Fe-S] cluster scaffold protein + 2 Hydrogen sulfide + 4 Fe2+ + 2 L-Methionine + 2 5'-Deoxyadenosine + 2 Oxidized [2Fe-2S] ferredoxin (R12424, EC 2.8.1.8). Catalysed by lipoyl synthase: lipA.

Glycine cleavage system (module M00621, complete in this genome)
Step 1: Glycine + Lipoylprotein <=> [Protein]-S8-aminomethyldihydrolipoyllysine + CO2 (R03425, EC 1.4.4.2). Catalysed by glycine cleavage system P protein (glycine dehydrogenase): gcvP (NOX80_06915).
Step 2: [Protein]-S8-aminomethyldihydrolipoyllysine + Tetrahydrofolate <=> Dihydrolipoylprotein + 5,10-Methylenetetrahydrofolate + Ammonia (R04125, EC 2.1.2.10). Catalysed by glycine cleavage system T protein (aminomethyltransferase): gcvT (NOX80_12175).
Step 3: Dihydrolipoylprotein <=> Lipoylprotein. Dihydrolipoylprotein + NAD+ <=> Lipoylprotein + NADH + H+ (R03815, EC 1.8.1.4). Catalysed by dihydrolipoyl dehydrogenase: lpdA.
Step 4: From the substrate of step 2: Glycine + Tetrahydrofolate => Ammonia + 5,10-Methylenetetrahydrofolate. Glycine + Tetrahydrofolate + NAD+ <=> 5,10-Methylenetetrahydrofolate + Ammonia + CO2 + NADH + H+ (R01221, EC 1.4.1.27). Catalysed by glycine cleavage system P protein (glycine dehydrogenase): gcvP; dihydrolipoyl dehydrogenase: lpdA; glycine cleavage system T protein (aminomethyltransferase): gcvT; glycine cleavage system H protein: gcvH (NOX80_05685).

Further reactions
- 2-Oxoglutarate + Thiamin diphosphate => 3-Carboxy-1-hydroxypropyl-ThPP. 2-Oxoglutarate + Thiamin diphosphate <=> 3-Carboxy-1-hydroxypropyl-ThPP + CO2 (R00621, EC 1.2.4.2). Catalysed by 2-oxoglutarate dehydrogenase E1 component: NOX80_02185.
- 3-Carboxy-1-hydroxypropyl-ThPP + Enzyme N6-(lipoyl)lysine <=> [Dihydrolipoyllysine-residue succinyltransferase] S-succinyldihydrolipoyllysine + Thiamin diphosphate (R03316, EC 1.2.4.2). Catalysed by 2-oxoglutarate dehydrogenase E1 component: NOX80_02185.
- Links Thiamin diphosphate + 3-Methyl-2-oxobutanoic acid and 2-Methyl-1-hydroxypropyl-ThPP. 3-Methyl-2-oxobutanoic acid + Thiamin diphosphate <=> 2-Methyl-1-hydroxypropyl-ThPP + CO2 (R07599, EC 1.2.4.4). Catalysed by 2-oxoisovalerate dehydrogenase E1 component: NOX80_15235.
- Links 2-Methyl-1-hydroxypropyl-ThPP + Enzyme N6-(lipoyl)lysine and Thiamin diphosphate + [Dihydrolipoyllysine-residue (2-methylpropanoyl)transferase] S-(2-methylpropanoyl)dihydrolipoyllysine. 2-Methyl-1-hydroxypropyl-ThPP + Enzyme N6-(lipoyl)lysine <=> [Dihydrolipoyllysine-residue (2-methylpropanoyl)transferase] S-(2-methylpropanoyl)dihydrolipoyllysine + Thiamin diphosphate (R07600, EC 1.2.4.4). Catalysed by 2-oxoisovalerate dehydrogenase E1 component: NOX80_15235.
- Links Thiamin diphosphate + 4-Methyl-2-oxopentanoate and 3-Methyl-1-hydroxybutyl-ThPP. 4-Methyl-2-oxopentanoate + Thiamin diphosphate <=> 3-Methyl-1-hydroxybutyl-ThPP + CO2 (R07601, EC 1.2.4.4). Catalysed by 2-oxoisovalerate dehydrogenase E1 component: NOX80_15235.
- Links 3-Methyl-1-hydroxybutyl-ThPP + Enzyme N6-(lipoyl)lysine and Thiamin diphosphate + [Dihydrolipoyllysine-residue (2-methylpropanoyl)transferase] S-(3-methylbutanoyl)dihydrolipoyllysine. 3-Methyl-1-hydroxybutyl-ThPP + Enzyme N6-(lipoyl)lysine <=> [Dihydrolipoyllysine-residue (2-methylpropanoyl)transferase] S-(3-methylbutanoyl)dihydrolipoyllysine + Thiamin diphosphate (R07602, EC 1.2.4.4). Catalysed by 2-oxoisovalerate dehydrogenase E1 component: NOX80_15235.
- Links Thiamin diphosphate + (S)-3-Methyl-2-oxopentanoic acid and 2-Methyl-1-hydroxybutyl-ThPP. (S)-3-Methyl-2-oxopentanoic acid + Thiamin diphosphate <=> 2-Methyl-1-hydroxybutyl-ThPP + CO2 (R07603, EC 1.2.4.4). Catalysed by 2-oxoisovalerate dehydrogenase E1 component: NOX80_15235.
- Links 2-Methyl-1-hydroxybutyl-ThPP + Enzyme N6-(lipoyl)lysine and Thiamin diphosphate + [Dihydrolipoyllysine-residue (2-methylpropanoyl)transferase] S-(2-methylbutanoyl)dihydrolipoyllysine. 2-Methyl-1-hydroxybutyl-ThPP + Enzyme N6-(lipoyl)lysine <=> [Dihydrolipoyllysine-residue (2-methylpropanoyl)transferase] S-(2-methylbutanoyl)dihydrolipoyllysine + Thiamin diphosphate (R07604, EC 1.2.4.4). Catalysed by 2-oxoisovalerate dehydrogenase E1 component: NOX80_15235.
- [Dihydrolipoyllysine-residue succinyltransferase] S-glutaryldihydrolipoyllysine => Enzyme N6-(dihydrolipoyl)lysine + Glutaryl-CoA. Glutaryl-CoA + Enzyme N6-(dihydrolipoyl)lysine <=> CoA + [Dihydrolipoyllysine-residue succinyltransferase] S-glutaryldihydrolipoyllysine (R02571, EC 2.3.1.61). Catalysed by 2-oxoglutarate dehydrogenase E2 component (dihydrolipoamide succinyltransferase): odhB (NOX80_02180), NOX80_08485.
- [Dihydrolipoyllysine-residue succinyltransferase] S-succinyldihydrolipoyllysine => Succinyl-CoA + Enzyme N6-(dihydrolipoyl)lysine. Succinyl-CoA + Enzyme N6-(dihydrolipoyl)lysine <=> CoA + [Dihydrolipoyllysine-residue succinyltransferase] S-succinyldihydrolipoyllysine (R02570, EC 2.3.1.61). Catalysed by 2-oxoglutarate dehydrogenase E2 component (dihydrolipoamide succinyltransferase): odhB, NOX80_08485.

Modules complete in this genome
- Glycine cleavage system (M00621)
- Pyruvate oxidation, pyruvate => acetyl-CoA (M00307)
- Lipoic acid biosynthesis, plants and bacteria, octanoyl-ACP => dihydrolipoyl-E2/H (M00881)
